Gluconeogenesis in Trachymyrmex septentrionalis

Class: Carbohydrate biosynthesis. Proteins placed by automatic annotation (unreviewed entries).

Member: fructose-bisphosphatase (EC 3.1.3.11). Genes: ALC56_07950 (A0A195FBJ3)
  beta-D-fructose 1,6-bisphosphate + H2O = beta-D-fructose 6-phosphate + phosphate [RHEA:11064]
Member: triose-phosphate isomerase (EC 5.3.1.1). Genes: ALC56_10723 (A0A195F2F0)
  D-glyceraldehyde 3-phosphate = dihydroxyacetone phosphate [RHEA:18585]
